MapMan bin: Coenzyme metabolism > pyridoxalphosphate biosynthesis > salvage biosynthetic pathway
Species: Zea mays
Database: MapMan bin assignment (MapMan store resource 537)
Identifier: 7.7.2
Parent bin: Coenzyme metabolism > pyridoxalphosphate biosynthesis
Child terms with annotated genes: Coenzyme metabolism > pyridoxalphosphate biosynthesis > salvage biosynthetic pathway > pyridoxal kinase (SNO1/SOS4) (1)

Coenzyme metabolism > pyridoxalphosphate biosynthesis > salvage biosynthetic pathway > pyridoxal kinase (SNO1/SOS4) (1):
LOC100283562
